Path2Models BMID000000141409: Taurine and hypotaurine metabolism
Organism: Moniliophthora perniciosa (strain FA553 / isolate CP02)
7 reactions and 11 genes.
The model assigns no subsystems; reactions are grouped by the KEGG pathway of their KEGG reaction, so a group may be only a fragment of its pathway. Arrows are two-way because the pipeline did not curate directions.

reaction | equation | compartment | EC | gene rule | PMID
MNXR32818_i: L-glutamate:NAD+ oxidoreductase (deaminating) | H2O + NAD(+) + L-glutamate <-> H(+) + NADH(2-) + NH4(+) + 2-oxoglutarate | intracellular | 1.4.1.2, 1.4.1.3, 1.4.1.4 | MPER_03452 or MPER_04103 or MPER_04905 | -
MNXR4987_i: Taurine, 2-oxoglutarate:O2 oxidoreductase (sulfite-forming) | CO(2) + ammonioacetaldehyde + succinate(2-) + HSO(3)(-) <-> 2-oxoglutarate + taurine + dioxygen | intracellular | 1.14.11.17 | MPER_07845 | -
MNXR3211_i: 3-Sulfo-L-alanine carboxy-lyase (taurine-forming) | H(+) + L-cysteate(1-) <-> CO(2) + taurine | intracellular | 4.1.1.-, 4.1.1.15, 4.1.1.29 | MPER_10570 | -
MNXR215_i: 3-Sulfino-L-alanine carboxy-lyase | H(+) + 3-sulfino-L-alanine <-> CO(2) + hypotaurine zwitterion | intracellular | 4.1.1.15, 4.1.1.29 | MPER_10570 | -
MNXR59275_i: (5-L-glutamyl)-peptide:taurine 5-glutamyltransferase | taurine + (5-L-Glutamyl)-peptide <-> a peptide + 5-Glutamyl-taurine | intracellular | 2.3.2.2 | MPER_03026 or MPER_03102 or MPER_03861 or MPER_12738 | -
MNXR621_i: L-Alanine:NAD+ oxidoreductase (deaminating) | H2O + L-alanine zwitterion + NAD(+) <-> H(+) + NADH(2-) + NH4(+) + pyruvate | intracellular | 1.4.1.1 | MPER_08419 | -
MNXR390_i: ATP:acetate phosphotransferase | acetyl phosphate(2-) + ADP <-> acetate + ATP | intracellular | 2.7.2.1, 2.7.2.15 | MPER_00973 | -